NAD(+) biosynthesis in Xanthomonas theicola

Class: Cofactor biosynthesis. Proteins placed by automatic annotation (unreviewed entries).

Sub-pathway: nicotinate D-ribonucleotide from nicotinate
Step 1 of 1: nicotinate phosphoribosyltransferase (EC 6.3.4.21). Genes: pncB (XthCFBP4691_18650, A0A2S6ZAK1)
  5-phospho-alpha-D-ribose 1-diphosphate + nicotinate + ATP + H2O = nicotinate beta-D-ribonucleotide + ADP + phosphate + diphosphate [RHEA:36163]

Sub-pathway: quinolinate from L-kynurenine
Step 2 of 3: kynureninase (EC 3.7.1.3). Genes: kynU (XthCFBP4691_08260, A0A2S6ZG48)
  L-kynurenine + H2O = anthranilate + L-alanine + H(+) [RHEA:16813]
  3-hydroxy-L-kynurenine + H2O = 3-hydroxyanthranilate + L-alanine + H(+) [RHEA:25143]
Step 3 of 3: 3-hydroxyanthranilate 3,4-dioxygenase (EC 1.13.11.6). Genes: nbaC (XthCFBP4691_08270, A0A2S6ZGH3)
  3-hydroxyanthranilate + O2 = (2Z,4Z)-2-amino-3-carboxymuconate 6-semialdehyde [RHEA:17953]

Sub-pathway: nicotinate D-ribonucleotide from quinolinate
Step 1 of 1: nicotinate-nucleotide diphosphorylase (carboxylating) (EC 2.4.2.19). Genes: nadC (XthCFBP4691_13110, A0A2S6ZDQ9)
  nicotinate beta-D-ribonucleotide + CO2 + diphosphate = quinolinate + 5-phospho-alpha-D-ribose 1-diphosphate + 2 H(+) [RHEA:12733]

Sub-pathway: deamido-NAD(+) from nicotinate D-ribonucleotide
Step 1 of 1: nicotinate-nucleotide adenylyltransferase (EC 2.7.7.18). Genes: nadD (XthCFBP4691_17610, A0A2S6ZBI8)
  nicotinate beta-D-ribonucleotide + ATP + H(+) = deamido-NAD(+) + diphosphate [RHEA:22860]

Sub-pathway: NAD(+) from deamido-NAD(+) (L-Gln route)
Step 1 of 1: NAD(+) synthase (glutamine-hydrolyzing) (EC 6.3.5.1). Genes: nadE (XthCFBP4691_09135, A0A2S6ZFY4)
  deamido-NAD(+) + L-glutamine + ATP + H2O = L-glutamate + AMP + diphosphate + NAD(+) + H(+) [RHEA:24384]
